Amino sugar and nucleotide sugar metabolism - Otariodibacter oris
KEGG pathway ooi00520
Organism: Otariodibacter oris (Prokaryotes > Bacteria > other Gammaproteobacteria > Otariodibacter)
Derived from the reference map by orthology, which does not show that the pathway is active here.
Class: Metabolism > Glycan biosynthesis and metabolism

[UDP-MurNAc biosynthesis, Fru-6P => UDP-MurNAc (module M00995, complete in this genome)]
1) D-Fructose 6-phosphate => D-Glucosamine 6-phosphate. L-Glutamine + D-Fructose 6-phosphate <=> L-Glutamate + D-Glucosamine 6-phosphate (R00768, EC 2.6.1.16). Catalysed by glutamine---fructose-6-phosphate transaminase (isomerizing): A6A10_00025.
2) D-Glucosamine 6-phosphate <=> alpha-D-Glucosamine 1-phosphate. alpha-D-Glucosamine 1-phosphate <=> D-Glucosamine 6-phosphate (R02060, EC 5.4.2.10). Catalysed by phosphoglucosamine mutase: A6A10_01380.
3) alpha-D-Glucosamine 1-phosphate => N-Acetyl-alpha-D-glucosamine 1-phosphate. Acetyl-CoA + alpha-D-Glucosamine 1-phosphate <=> CoA + N-Acetyl-alpha-D-glucosamine 1-phosphate (R05332, EC 2.3.1.157). Catalysed by bifunctional UDP-N-acetylglucosamine pyrophosphorylase / glucosamine-1-phosphate N-acetyltransferase: A6A10_06555.
4) N-Acetyl-alpha-D-glucosamine 1-phosphate => UDP-N-acetyl-alpha-D-glucosamine. UTP + N-Acetyl-alpha-D-glucosamine 1-phosphate <=> Diphosphate + UDP-N-acetyl-alpha-D-glucosamine (R00416, EC 2.7.7.23). Catalysed by bifunctional UDP-N-acetylglucosamine pyrophosphorylase / glucosamine-1-phosphate N-acetyltransferase: A6A10_06555.
5) UDP-N-acetyl-alpha-D-glucosamine => UDP-N-acetyl-3-(1-carboxyvinyl)-D-glucosamine. Phosphoenolpyruvate + UDP-N-acetyl-alpha-D-glucosamine <=> UDP-N-acetyl-3-(1-carboxyvinyl)-D-glucosamine + Orthophosphate (R00660, EC 2.5.1.7). Catalysed by UDP-N-acetylglucosamine 1-carboxyvinyltransferase: A6A10_01845.
6) UDP-N-acetyl-3-(1-carboxyvinyl)-D-glucosamine => UDP-N-acetylmuramate. UDP-N-acetylmuramate + NAD+ <=> UDP-N-acetyl-3-(1-carboxyvinyl)-D-glucosamine + NADH + H+ (R03191, EC 1.3.1.98). Catalysed by UDP-N-acetylmuramate dehydrogenase: A6A10_01710. Alternatively: UDP-N-acetylmuramate + NADP+ <=> UDP-N-acetyl-3-(1-carboxyvinyl)-D-glucosamine + NADPH + H+ (R03192, EC 1.3.1.98). Catalysed by UDP-N-acetylmuramate dehydrogenase: A6A10_01710.

[UDP-Gal biosynthesis, Gal => UDP-Gal (module M00554, complete in this genome)]
1) alpha-D-Galactose => alpha-D-Galactose 1-phosphate. ATP + alpha-D-Galactose <=> ADP + alpha-D-Galactose 1-phosphate (R01092, EC 2.7.1.6). Catalysed by galactokinase: A6A10_05665.
2) alpha-D-Galactose 1-phosphate <=> UDP-alpha-D-galactose. UDP-glucose + alpha-D-Galactose 1-phosphate <=> D-Glucose 1-phosphate + UDP-alpha-D-galactose (R00955, EC 2.7.7.12). Catalysed by UDPglucose--hexose-1-phosphate uridylyltransferase: A6A10_05670.

[GDP-Man biosynthesis, Fru-6P => GDP-Man (module M01000, partly present)]
1) D-Fructose 6-phosphate <=> D-Mannose 6-phosphate. D-Mannose 6-phosphate <=> D-Fructose 6-phosphate (R00772, EC 5.3.1.8). Catalysed by mannose-6-phosphate isomerase: A6A10_01570.
2) D-Mannose 6-phosphate <=> D-Mannose 1-phosphate (R01818, EC 5.4.2.8). Catalysed by phosphomannomutase: A6A10_09045.
3) D-Mannose 1-phosphate <=> GDP-mannose. Reaction R00885. No gene is listed for this step.

[Further reactions]
1,6-Anhydro-N-acetyl-beta-muramate => N-Acetylmuramic acid 6-phosphate. ATP + 1,6-Anhydro-N-acetyl-beta-muramate + H2O <=> ADP + N-Acetylmuramic acid 6-phosphate (R12755, EC 2.7.1.170). Catalysed by anhydro-N-acetylmuramic acid kinase: A6A10_06500.
D-Glucose 1-phosphate <=> UDP-glucose. UTP + D-Glucose 1-phosphate <=> Diphosphate + UDP-glucose (R00289, EC 2.7.7.9). Catalysed by UTP--glucose-1-phosphate uridylyltransferase: A6A10_05785.
N-Acetyl-D-glucosamine => N-Acetyl-D-glucosamine 6-phosphate. ATP + N-Acetyl-D-glucosamine <=> ADP + N-Acetyl-D-glucosamine 6-phosphate (R01201, EC 2.7.1.59). Catalysed by N-acetylglucosamine kinase: A6A10_05565.
UDP-glucose <=> UDP-alpha-D-galactose (R00291, EC 5.1.3.2). Catalysed by UDP-glucose 4-epimerase: A6A10_06800.
D-Glucosamine 6-phosphate => D-Fructose 6-phosphate. D-Glucosamine 6-phosphate + H2O <=> D-Fructose 6-phosphate + Ammonia (R00765, EC 3.5.99.6). Catalysed by glucosamine-6-phosphate deaminase: A6A10_01230.
UDP-N-acetyl-alpha-D-glucosamine <=> UDP-N-acetyl-D-mannosamine (R00420, EC 5.1.3.14). Catalysed by UDP-N-acetylglucosamine 2-epimerase (non-hydrolysing): A6A10_01400.
N-Acetyl-D-mannosamine => N-Acetyl-D-mannosamine 6-phosphate. ATP + N-Acetyl-D-mannosamine <=> ADP + N-Acetyl-D-mannosamine 6-phosphate (R02705, EC 2.7.1.60). Catalysed by N-acylmannosamine kinase: A6A10_02815.
N-Acetyl-D-mannosamine 6-phosphate <=> N-Acetyl-D-glucosamine 6-phosphate. N-Acetyl-D-glucosamine 6-phosphate <=> N-Acetyl-D-mannosamine 6-phosphate (R02087, EC 5.1.3.9). Catalysed by N-acylglucosamine-6-phosphate 2-epimerase: A6A10_02810.
N-Acetyl-D-glucosamine 6-phosphate => D-Glucosamine 6-phosphate. N-Acetyl-D-glucosamine 6-phosphate + H2O <=> D-Glucosamine 6-phosphate + Acetate (R02059, EC 3.5.1.25). Catalysed by N-acetylglucosamine-6-phosphate deacetylase: A6A10_01235.
N-Acetyl-D-glucosamine => N-Acetyl-D-glucosamine 6-phosphate. Protein N(pi)-phospho-L-histidine + N-Acetyl-D-glucosamine <=> Protein histidine + N-Acetyl-D-glucosamine 6-phosphate (R05199, EC 2.7.1.193). Catalysed by sugar PTS system EIIA component: A6A10_01305.
Chitobiose => N-Acetyl-D-glucosamine. Chitobiose + H2O <=> 2 N-Acetyl-D-glucosamine (R00022, EC 3.2.1.52). Catalysed by beta-N-acetylhexosaminidase: A6A10_06005; hexosaminidase: A6A10_07045.
N-Acetylmuramic acid 6-phosphate <=> N-Acetyl-D-glucosamine 6-phosphate. (R)-Lactate + N-Acetyl-D-glucosamine 6-phosphate <=> N-Acetylmuramic acid 6-phosphate + H2O (R08555, EC 4.2.1.126). Catalysed by N-acetylmuramic acid 6-phosphate etherase: A6A10_06495.
N-Acetylmuramate => N-Acetylmuramic acid 6-phosphate. N-Acetylmuramate + Protein N(pi)-phospho-L-histidine <=> N-Acetylmuramic acid 6-phosphate + Protein histidine (R08559, EC 2.7.1.192). Catalysed by sugar PTS system EIIA component: A6A10_01305.
alpha-D-Glucose 6-phosphate <=> beta-D-Fructose 6-phosphate (R02740, EC 5.3.1.9). Catalysed by glucose-6-phosphate isomerase: A6A10_01610.
alpha-D-Glucose 6-phosphate <=> D-Fructose 6-phosphate (R13199, EC 5.3.1.9). Catalysed by glucose-6-phosphate isomerase: A6A10_01610.
D-Glucose 1-phosphate <=> ADP-glucose. ATP + D-Glucose 1-phosphate <=> Diphosphate + ADP-glucose (R00948, EC 2.7.7.27). Catalysed by glucose-1-phosphate adenylyltransferase: A6A10_05315.
D-Mannose => D-Mannose 6-phosphate. Protein N(pi)-phospho-L-histidine + D-Mannose <=> Protein histidine + D-Mannose 6-phosphate (R02630, EC 2.7.1.191). Catalysed by mannose PTS system EIIA component: A6A10_06445; mannose PTS system EIIAB component: A6A10_01590; mannose PTS system EIIC component: A6A10_01585, A6A10_06465; mannose PTS system EIID component: A6A10_01580, A6A10_06460.
D-Glucose => alpha-D-Glucose 6-phosphate. Protein N(pi)-phospho-L-histidine + D-Glucose <=> Protein histidine + alpha-D-Glucose 6-phosphate (R02738, EC 2.7.1.199). Catalysed by sugar PTS system EIIA component: A6A10_01305; glucose PTS system EIICB or EIICBA component: A6A10_00155.

[Other genes on the map]
A6A10_05825: N-acetylneuraminate lyase [K01639; EC 4.1.3.3]
A6A10_01405: UDP-N-acetyl-D-mannosaminuronic acid dehydrogenase [K02472; EC 1.1.1.336]

[Modules complete in this genome]
UDP-Gal biosynthesis, Gal => UDP-Gal (M00554)
UDP-GlcNAc biosynthesis, prokaryotes, Fru-6P => UDP-GlcNAc (M00909)
UDP-MurNAc biosynthesis, Fru-6P => UDP-MurNAc (M00995)
